KBase model GCF_001889105.1: Amino sugar and nucleotide sugar metabolism
Organism: Sinorhizobium americanum
15 reactions and 25 genes.
The model file names no subsystems; reactions are grouped by the subsystem or pathway that their identifiers have in BiGG, VMH, KEGG or MetaCyc, so a group may be only a fragment of its pathway.

1. CDPglucose 4,6-hydro-lyase (rxn01750_c0), EC 4.2.1.45
   CDP-glucose -> H2O + CDP-4-dehydro-6-deoxy-D-glucose  (cytosol)
   Genes: SAMCFNEI73_RS13300

2. N-Acetyl-D-glucosamine-6-phosphate amidohydrolase (rxn01484_c0), EC 3.5.1.25
   H2O + N-Acetyl-D-glucosamine 6-phosphate <-> Acetate + D-Glucosamine phosphate  (cytosol)
   Genes: SAMCFNEI73_RS00890

3. D-glucosamine-6-phosphate aminohydrolase (ketol isomerizing) (rxn00552_c0), EC 3.5.99.6
   H2O + D-Glucosamine phosphate -> NH3 + D-fructose-6-phosphate  (cytosol)
   Genes: SAMCFNEI73_RS00885 and SAMCFNEI73_RS25390

4. D-Glucosamine 1-phosphate 1,6-phosphomutase (rxn01485_c0), EC 5.4.2.10
   D-Glucosamine1-phosphate <-> D-Glucosamine phosphate  (cytosol)
   Genes: SAMCFNEI73_RS26380 and SAMCFNEI73_RS15090

5. UDP-6-sulfo-6-deoxyglucose sulfohydrolase (rxn04027_c0), EC 3.13.1.1
   UDP-glucose + Sulfite <-> H2O + UDP-6-sulfoquinovose  (cytosol)
   Genes: SAMCFNEI73_RS15145

6. UDP-N-acetylmuramate:NADP+ oxidoreductase (rxn02285_c0), EC 1.1.1.158, 1.3.1.98
   NADP + UDP-MurNAc <-> NADPH + H+ + UDP-N-acetylglucosamine enolpyruvate  (cytosol)
   Genes: SAMCFNEI73_RS11815

7. Phosphoenolpyruvate:UDP-N-acetyl-D-glucosamine 1-carboxyvinyl-transferase (rxn00461_c0), EC 2.5.1.7
   UDP-N-acetylglucosamine + Phosphoenolpyruvate <-> Phosphate + UDP-N-acetylglucosamine enolpyruvate  (cytosol)
   Genes: SAMCFNEI73_RS02785

8. chitobiose N-acetylglucosaminohydrolase (rxn00016_c0), EC 3.2.1.52
   H2O + Chitobiose -> 2 N-Acetyl-D-glucosamine  (cytosol)
   Genes: SAMCFNEI73_RS26115 and SAMCFNEI73_RS28680

9. Acetyl-CoA:D-glucosamine-1-phosphate N-acetyltransferase (rxn03638_c0), EC 2.3.1.157
   Acetyl-CoA + D-Glucosamine1-phosphate -> CoA + H+ + N-Acetyl-D-glucosamine1-phosphate  (cytosol)
   Genes: SAMCFNEI73_RS08305

10. UTP:N-acetyl-alpha-D-glucosamine-1-phosphate uridylyltransferase (rxn00293_c0), EC 2.7.7.23
   UTP + N-Acetyl-D-glucosamine1-phosphate <-> PPi + UDP-N-acetylglucosamine  (cytosol)
   Genes: SAMCFNEI73_RS08305

11. UDP-N-acetyl-D-glucosamine 2-epimerase (rxn00292_c0), EC 3.2.1.183, 5.1.3.14
   H2O + UDP-N-acetylglucosamine -> UDP + N-Acetyl-D-mannosamine  (cytosol)
   Genes: SAMCFNEI73_RS29775

12. phosphoenolpyruvate:N-acetyl-D-mannosamine C-(1-carboxyvinyl)transferase (phosphate-hydrolysing, 2-carboxy-2-oxoethyl-forming) (rxn01316_c0), EC 2.5.1.56, 4.1.3.19
   H2O + Phosphoenolpyruvate + N-Acetyl-D-mannosamine -> Phosphate + Neu5Ac  (cytosol)
   Genes: SAMCFNEI73_RS29770

13. CTP:N-acetylneuraminate cytidylyltransferase (rxn00827_c0), EC 2.7.7.43
   CTP + Neu5Ac -> PPi + H+ + CMP-N-acetylneuraminate  (cytosol)
   Genes: SAMCFNEI73_RS29765

14. UDP-N-acetyl-D-glucosamine 4-epimerase (rxn00295_c0), EC 5.1.3.2, 5.1.3.7
   UDP-N-acetylglucosamine <-> UDP-N-acetyl-D-galactosamine  (cytosol)
   Genes: SAMCFNEI73_RS23660 and SAMCFNEI73_RS25705 and SAMCFNEI73_RS02640 and SAMCFNEI73_RS06995 and SAMCFNEI73_RS26965 and SAMCFNEI73_RS21640 and SAMCFNEI73_RS18125 and SAMCFNEI73_RS25445 and SAMCFNEI73_RS15155 and SAMCFNEI73_RS27665

15. UDP-N-acetyl-D-glucosamine 2-epimerase (rxn00297_c0), EC 5.1.3.14
   UDP-N-acetylglucosamine <-> UDP-N-acetyl-D-mannosamine  (cytosol)
   Genes: SAMCFNEI73_RS29775